chlorogenic acid biosynthesis II

Organism: Calotropis gigantea
Source: CgiganteaCyc enzyme list, placed on PMN pathways by enzyme name (computationally predicted pathway/genome database)

Identifier: PWY-6040
Pathway class: Cinnamate Biosynthesis
Evidence in the reference record: computational

Summary (from the reference record of this pathway):
Chlorogenic acid 5-O-caffeoyl-D-quinic acid of the most widespread hydroxycinnamic acid derivatives in the plant kingdom. Their physiological roles include defense, disease resistance and role in growth regulation [PMID 2821918]. The reaction is strictly dependent on molecular oxygen and on NADPH as reducing cofactor. only one enzyme species which is responsible for the hydroxylation of the 5-O-(4-coumaric) esters of both D-quinate and shikimate. The activity of this enzyme is greatly increased by in vivo irradiation of the cells with blue/uv light. Biosynthesis of the predominant caffeic acid conjugates in carrot Daucus carota cells occurs via the corresponding 4-coumaric acid esters. Thus, in this system, 5-O-(4-coumaroyl)-D-quinate can be seen as the final intermediate in the chlorogenic acid pathway.

Reactions in order:
1. L-quinate + (E)-4-coumaroyl-CoA => trans-5-O-(4-coumaroyl)-D-quinate + coenzyme A (EC 2.3.1.133; RXN-2601)
   enzyme: hydroxycinnamoyl-CoA quinate hydroxycinnamoyltransferase, encoded by CAL_G013684
2. H+ + trans-5-O-(4-coumaroyl)-D-quinate + dioxygen + NADPH => chlorogenate + H2O + NADP+ (EC 1.14.13.36; 1.14.13.36-RXN)
   enzyme: trans-5-O-(4-coumaroyl)-D-quinate,NADPH:oxygen oxidoreductase (3-hydroxylating), encoded by CAL_G009175, CAL_G005663, CAL_G018090, CAL_G009176, CAL_G013747, CAL_G007085, CAL_G007084
3. shikimate + (E)-4-coumaroyl-CoA => 4-coumaroylshikimate + coenzyme A (EC 2.3.1.133; 2.3.1.133-RXN)
   enzyme: shikimate O-hydroxycinnamoyltransferase, encoded by CAL_G011835, CAL_G002365, CAL_G015379, CAL_G004948, CAL_G002626, CAL_G010656
4. 4-coumaroylshikimate + NADPH + dioxygen + H+ => 5-O-caffeoylshikimate + NADP+ + H2O (EC 1.14.13.36; RXN-2581)
   enzyme: p-coumaroyl ester 3'-hydroxylase, encoded by CAL_G005663, CAL_G013747, CAL_G007085

Genes (14): CAL_G013684, CAL_G009175, CAL_G005663, CAL_G018090, CAL_G009176, CAL_G013747, CAL_G007085, CAL_G007084, CAL_G011835, CAL_G002365, CAL_G015379, CAL_G004948, CAL_G002626, CAL_G010656
